Pathway: Homologous recombination - Leishmania major
KEGG pathway lma03440
Organism: Leishmania major (Eukaryotes > Protists > Euglenozoa > Kinetoplasts)
Derived from the reference map by orthology, which does not show that the pathway is active here.
Class: Genetic Information Processing > Replication and repair

Homologous recombination (HR) is essential for the accurate repair of DNA double-strand breaks (DSBs), potentially lethal lesions. HR takes place in the late S-G2 phase of the cell cycle and involves the generation of a single-stranded region of DNA, followed by strand invasion, formation of a Holliday junction, DNA synthesis using the intact strand as a template, branch migration and resolution. It is investigated that RecA/Rad51 family proteins play a central role. The breast cancer susceptibility protein Brca2 and the RecQ helicase BLM (Bloom syndrome mutated) are tumor suppressors that maintain genome integrity, at least in part, through HR.

## Interactions and regulation (reference wiring, genes placed by orthology)
LMJF_28_0530 [RAD50] binds LMJF_27_1890 [MRE11].

## Genes
LMJF_28_0530: RAD50 DNA repair-like protein [K10866; EC 3.6.-.-]
LMJF_27_1890: putative endo/exonuclease Mre11 [K10865]
LMJF_29_1790: hypothetical protein [K10728]
LMJF_26_2430: putative metallopeptidase [K11864; EC 3.4.19.-]
RPA1 (LMJF_28_1820): putative replication factor A, 51kDa subunit [K07466]
LMJF_15_0270: putative replication Factor A 28 kDa subunit [K10739]
RAD51 (LMJF_28_0550): putative RAD51 protein [K04482]
LMJF_24_0760: putative DNA repair and recombination protein RAD54 [K10877; EC 5.6.2.-]
LMJF_33_1690: putative DNA polymerase delta catalytic subunit [K02327; EC 2.7.7.7]
LMJF_25_1410: putative DNA polymerase delta subunit 2 [K02328]
LMJF_24_1530: putative ATP-dependent DEAD/H DNA helicase RecQ [K10901; EC 5.6.2.4]
LMJF_28_1780: putative DNA topoisomerase III [K03165; EC 5.6.2.1]
LMJF_36_3200: putative DNA topoisomerase III [K03165; EC 5.6.2.1]
